# Amino acid metabolism > biosynthesis > glutamate family > histidine > imidazoleglycerol-phosphate synthase

Organism: Chondrus crispus
Source: MapMan bin assignment (Mercator4 X4, Ensembl Plants 39)

Genes assigned to this bin (1):
- CHC_T00001287001 (hypothetical protein)

Identifier: 4.1.1.2.5
Parent bin: Amino acid metabolism > biosynthesis > glutamate family > histidine
